One subsystem of Chlorella Ohadii GEM (fayazsoleymani/c_ohadii_GEM), a genome-scale metabolic model of Chlorella ohadii: 5 reactions and 4 genes.
The model file names no subsystems; reactions are grouped by the subsystem or pathway that their identifiers have in BiGG, VMH, KEGG or MetaCyc, so a group may be only a fragment of its pathway.

reaction | equation | compartment | EC | gene rule | PMID
reticuline oxidase;(S)-reticuline oxidase | oxygen [cytoplasm] + (S)-reticuline [cytoplasm] + 1.51537e-05 prot_KAI7838946.1 [0] => hydrogen peroxide [cytoplasm] + (S)-scoulerine [cytoplasm] + H+ [cytoplasm] | several | 1.21.3.3 | KAI7835327.1 | -
S-stylopine N-methyltransferase;tetrahydroprotoberberine-cis-N-methyltransferase | S-adenosyl-L-methionine [cytoplasm] + (S)-stylopine [cytoplasm] + 0.000452941 prot_KAI7844557.1 [0] => S-adenosyl-L-homocysteine [cytoplasm] + (S)-cis-N-methylstylopine [cytoplasm] | several | 2.1.1.122 | KAI7836602.1 | -
rxn03216 | 6-hydroxyprotopine => dihydrosanguinarine + 2 H2O | cytoplasm | - | - | -
chelirubine reductase_endoplasmicReticulum | NADH-P-OR-NOP [endoplasmicReticulum] + chelirubine [endoplasmicReticulum] => pmet_RXN-15514 [0] | several | 1.3.1.107 | KAI7844306.1 or KAI7845701.1 | -
sanguinarine reductase_endoplasmicReticulum | NADH-P-OR-NOP [endoplasmicReticulum] + sanguinarine [endoplasmicReticulum] => pmet_RXN-9276 [0] | several | 1.3.1.107 | KAI7844306.1 or KAI7845701.1 | -

Subsystem: sanguinarine and macarpine biosynthesis